Protein homeostasis > ubiquitin-proteasome system > ubiquitin-fold protein conjugation > ubiquitin conjugation (ubiquitylation) > ubiquitin-ligase E3 activities > RING-domain E3 ligase activities > E3 ubiquitin ligase (FLY)
Spirodela polyrhiza, MapMan bin assignment (PLAZA 5.0)

Identifier: 19.2.2.1.4.3.8
Parent bin: Protein homeostasis > ubiquitin-proteasome system > ubiquitin-fold protein conjugation > ubiquitin conjugation (ubiquitylation) > ubiquitin-ligase E3 activities > RING-domain E3 ligase activities

Genes assigned to this bin (1):
- Spipo14G0048000
